Organism: Lupinus albus
Source: MapMan bin assignment (PLAZA 5.0)

Genes assigned to this bin (1):
- Lalb_Chr10g0095451

MapMan bin: RNA processing > organelle machinery > pre-mRNA splicing > plastidial RNA splicing > splicing factor (OTP51)
Identifier: 16.11.4.1.4
Parent bin: RNA processing > organelle machinery > pre-mRNA splicing > plastidial RNA splicing
